Organism: Vitis vinifera
Source: GrapeCyc enzyme list, placed on PMN pathways by enzyme name (computationally predicted pathway/genome database)

Reaction steps:
1. CO2 + H2O <=> hydrogen carbonate + H+ (EC 4.2.1.1)
   no enzyme is linked to this step in the database
2. phosphoenolpyruvate + hydrogen carbonate => phosphate + oxaloacetate (EC 4.1.1.31)
   enzyme: phosphoenolpyruvate carboxylase, encoded by Vitvi03g04339, Vitvi19g00112, Vitvi19g04269, Vitvi19g04271, Vitvi00g04853, Vitvi12g00185, Vitvi01g00214

Genes (7): Vitvi03g04339, Vitvi19g00112, Vitvi19g04269, Vitvi19g04271, Vitvi00g04853, Vitvi12g00185, Vitvi01g00214

Pathway name: CO2 fixation into oxaloacetate (anaplerotic)

Identifier: PWYQT-4429
Synonyms: CO2 fixation into oxaloacetic acid (anaplerotic)
Pathway class: CO2 Fixation
Evidence in the reference record: experimental
References: PMID 12913167

Summary (from the reference record of this pathway):
This anapleurotic pathway replenishes the intermediates of the TCA cycle II (plants and fungi). Whereas in the leaves of C4 and CAM plants, the phosphoenolpyruvate carboxylase catalyzes the primary fixation of atmospheric CO2, in most non-photosynthetic tissues and in the leaves of C3 plants, it is the major anapleurotic enzyme for the replenishement of intermediates of the TCA cycle via oxaloacetate. A number of genes have been identified in Arabidopsis thaliana that are predicted to encore phosphoenolpyruvate carboxylases [PMID 16283377]. However, to date, none of their gene products have been confirmed to catalyze the predicted activity.
